Protein neddylation in Amphiprion ocellaris

Class: Protein modification. Proteins placed by automatic annotation (unreviewed entries).

Other members. Genes: UBA3 (A0A3Q1ALY8), NAE1 (A0A3Q1C1Y7)
